5-methoxycarbonylmethyl-2-thiouridine-tRNA biosynthesis in Phytophthora aleatoria

Class: tRNA modification. Proteins placed by automatic annotation (unreviewed entries).

Other members. Genes: JG688_00012877 (A0A8J5M4D5), JG688_00015247 (A0A8J5MD21), JG688_00005383 (A0A8J5MH00)
